Dopaminergic synapse - Cavia porcellus (domestic guinea pig)
KEGG pathway cpoc04728
Organism: Cavia porcellus (domestic guinea pig) (Eukaryotes > Animals > Mammals > Rodents)
Genes are placed on KEGG's reference pathway by orthology. The organism may not use every step.
Class: Organismal Systems > Nervous system

Interactions and regulation (reference wiring, genes placed by orthology)
  Dopamine activates Drd2, Drd1, Drd5 and Drd3/Drd4.
  Drd2 indirectly inhibits Th.
  Drd5 activates Gnaq and Gnal/100732158 [GNAS]/100732436 [GNAS].
  Gnal/100732158 [GNAS]/100732436 [GNAS] activates Adcy5.
  Adcy5 activates 3',5'-Cyclic AMP.
  3',5'-Cyclic AMP activates Prkacb/Prkaca.
  Prkacb/Prkaca activates Creb1 group (Creb1, Atf2, Atf4, Creb3l2, Creb3l3, Creb3l4, Creb3, Creb3l1, Creb5, Atf6b), Ppp1r1b, Cacna1c/Cacna1d, Grin2a/Grin2b and Gria1 group (Gria1, Gria2, Gria3, Gria4) by phosphorylation.
  Prkacb/Prkaca indirectly activates Mapk14 group (Mapk14, Mapk11, Mapk13, Mapk9, Mapk10, Mapk8).
  Prkacb/Prkaca inhibits Scn1a by phosphorylation.
  Mapk14 group activates Fos.
  Ppp1r1b inhibits Ppp1ca/Ppp1cc/Ppp1cb.
  Ppp1ca/Ppp1cc/Ppp1cb inhibits Cacna1c/Cacna1d, Grin2a/Grin2b and Gria1 group by dephosphorylation.
  Gnaq activates Plcb2 group (Plcb2, Plcb3, Plcb4, Plcb1).
  Plcb2 group activates D-myo-Inositol 1,4,5-trisphosphate and Diacylglycerol.
  D-myo-Inositol 1,4,5-trisphosphate activates Itpr1/Itpr2/Itpr3.
  Diacylglycerol activates Prkca/Prkcb/Prkcg.
  Prkca/Prkcb/Prkcg activates Fos.
  Drd1 activates Gnaq and Gnal/100732158 [GNAS]/100732436 [GNAS].
  Drd1 binds Caly.
  Drd2 activates Slc6a3.
  Drd2 activates Gnai1 group (Gnai1, Gnai2, Gnai3, Gnao1, Gnb1, Gnb2, Gnb3, Gnb4, Gnb5, Gng2, Gng3, Gng4, Gng5, Gng7, Gng8, Gng11, Gng12, Gng13, Gngt1, Gngt2) and the complex of Arrb2/Arrb1 + Ppp2cb group (Ppp2cb, Ppp2ca, Ppp2r1b, Ppp2r1a, Ppp2r2b, Ppp2r2c, Ppp2r2d, Ppp2r2a, Ppp2r3c, Ppp2r3a, Ppp2r5a, Ppp2r5b, Ppp2r5e, Ppp2r5c, Ppp2r5d).
  Gnai1 group activates Kcnj3 group (Kcnj3, Kcnj6, Kcnj9, Kcnj5) and Plcb2 group.
  Gnai1 group inhibits Cacna1a/Cacna1b, Scn1a and Adcy5.
  Drd3/Drd4 activates Gnai1 group.
  Calcium cation activates Calm3 group (Calm3, Calm2, Calml3, Calml4, Calm1, Calml6, 100728625 [CALM], 100729712 [CALM]), Prkca/Prkcb/Prkcg and Creb1 group.
  Calm3 group activates Ppp3cb/Ppp3cc/Ppp3ca and Camk2b group (Camk2b, Camk2d, Camk2g, Camk2a).
  Ppp3cb/Ppp3cc/Ppp3ca inhibits Ppp1r1b and Cacna1c/Cacna1d by dephosphorylation.
  Ppp2cb group inhibits Akt1/Akt2/Akt3 by dephosphorylation.
  Akt1/Akt2/Akt3 inhibits Gsk3a/Gsk3b by phosphorylation.
  Gsk3a/Gsk3b indirectly inhibits Grin2a/Grin2b and the complex of Kif5a/Kif5c/Kif5b + Gria1 group.
  Gsk3a/Gsk3b indirectly activates the complex of Clock + Bmal1.

Genes
  Maob (100135573): amine oxidase [flavin-containing] B [K00274; EC 1.4.3.4]
  Maoa (100714848): amine oxidase [flavin-containing] A [K00274; EC 1.4.3.4]
  100733580: LOW QUALITY PROTEIN: amine oxidase [flavin-containing] A-like [K00274; EC 1.4.3.4]
  Th (100734150): tyrosine 3-monooxygenase [K00501; EC 1.14.16.2]
  Comt (100730509): catechol O-methyltransferase [K00545; EC 2.1.1.6]
  Ddc (100135516): aromatic-L-amino-acid decarboxylase [K01593; EC 4.1.1.28, 4.1.1.105]
  Calm3 (100169692): calmodulin [K02183]
  Calm2 (100724214): calmodulin [K02183]
  Calml3 (100728342): calmodulin-like protein 3 [K02183]
  100728625: calmodulin-4 [K02183]
  100729712: calmodulin-like [K02183]
  Calml4 (100730149): calmodulin-like protein 4 isoform X1 [K02183]
  Calm1 (100734544): calmodulin-1 [K02183]
  Calml6 (106027819): LOW QUALITY PROTEIN: calmodulin-like protein 6 [K02183]
  Clock (100728432): circadian locomoter output cycles protein kaput isoform X1 [K02223; EC 2.3.1.48]
  Bmal1 (100712723): aryl hydrocarbon receptor nuclear translocator-like protein 1 isoform X1 [K02296]
  Prkca (100713627): protein kinase C alpha type [K02677; EC 2.7.11.13]
  Gsk3b (100714392): glycogen synthase kinase-3 beta isoform X2 [K03083; EC 2.7.11.26]
  Ppp2r1b (100713478): serine/threonine-protein phosphatase 2A 65 kDa regulatory subunit A beta isoform isoform X1 [K03456]
  Ppp2r1a (100734047): LOW QUALITY PROTEIN: serine/threonine-protein phosphatase 2A 65 kDa regulatory subunit A alpha isoform-like [K03456]
  Drd1 (100729180): D(1A) dopamine receptor [K04144]
  Drd2 (100732584): D(2) dopamine receptor isoform X1 [K04145]
  Drd3 (100716075): dopamine receptor D3 [K04146]
  Drd4 (100733356): dopamine receptor D4 [K04147]
  Cacna1a (100726277): LOW QUALITY PROTEIN: voltage-dependent P/Q-type calcium channel subunit alpha-1A [K04344]
  Prkacb (100712694): cAMP-dependent protein kinase catalytic subunit beta isoform X1 [K04345; EC 2.7.11.11]
  Prkaca (100735694): cAMP-dependent protein kinase catalytic subunit alpha isoform X1 [K04345; EC 2.7.11.11]
  Gng12 (100719463): guanine nucleotide-binding protein G(I)/G(S)/G(O) subunit gamma-12 isoform X1 [K04347]
  Ppp3cb (100725315): serine/threonine-protein phosphatase 2B catalytic subunit beta isoform isoform X1 [K04348; EC 3.1.3.16]
  Ppp3cc (100727741): serine/threonine-protein phosphatase 2B catalytic subunit gamma isoform isoform X1 [K04348; EC 3.1.3.16]
  Ppp3ca (100728974): serine/threonine-protein phosphatase 2B catalytic subunit alpha isoform [K04348; EC 3.1.3.16]
  Ppp2r2b (100716856): serine/threonine-protein phosphatase 2A 55 kDa regulatory subunit B beta isoform [K04354]
  Ppp2r2c (100730883): protein phosphatase 2, regulatory subunit B, gamma [K04354]
  Ppp2r2d (100731252): serine/threonine-protein phosphatase 2A 55 kDa regulatory subunit B delta isoform [K04354]
  Ppp2r2a (100733570): serine/threonine-protein phosphatase 2A 55 kDa regulatory subunit B alpha isoform [K04354]
  Atf4 (100732296): cyclic AMP-dependent transcription factor ATF-4 [K04374]
  Fos (100713572): proto-oncogene c-Fos [K04379]
  Ppp2cb (100720727): LOW QUALITY PROTEIN: serine/threonine-protein phosphatase 2A catalytic subunit beta isoform [K04382; EC 3.1.3.16]
  Ppp2ca (100724172): serine/threonine-protein phosphatase 2A catalytic subunit alpha isoform isoform X1 [K04382; EC 3.1.3.16]
  Arrb2 (100716149): LOW QUALITY PROTEIN: beta-arrestin-2 [K04439]
  Arrb1 (100731801): beta-arrestin-1 isoform X1 [K04439]
  Mapk9 (100714249): mitogen-activated protein kinase 9 isoform X2 [K04440; EC 2.7.11.24]
  Mapk10 (100718766): mitogen-activated protein kinase 10 [K04440; EC 2.7.11.24]
  Mapk8 (100722333): mitogen-activated protein kinase 8 isoform X2 [K04440; EC 2.7.11.24]
  Mapk14 (100723285): mitogen-activated protein kinase 14 isoform X2 [K04441; EC 2.7.11.24]
  Mapk11 (100724974): mitogen-activated protein kinase 11 isoform X1 [K04441; EC 2.7.11.24]
  Mapk13 (100729280): mitogen-activated protein kinase 13 [K04441; EC 2.7.11.24]
  Atf2 (100726889): LOW QUALITY PROTEIN: cyclic AMP-dependent transcription factor ATF-2 [K04450]
  Akt1 (100714724): RAC-alpha serine/threonine-protein kinase [K04456; EC 2.7.11.1]
  Akt2 (100719925): RAC-beta serine/threonine-protein kinase [K04456; EC 2.7.11.1]
  Akt3 (100724315): LOW QUALITY PROTEIN: RAC-gamma serine/threonine-protein kinase [K04456; EC 2.7.11.1]
  Camk2b (100717077): calcium/calmodulin-dependent protein kinase type II subunit beta [K04515; EC 2.7.11.17]
  Camk2d (100719406): calcium/calmodulin-dependent protein kinase type II subunit delta isoform X12 [K04515; EC 2.7.11.17]
  Camk2g (100725858): calcium/calmodulin-dependent protein kinase type II subunit gamma [K04515; EC 2.7.11.17]
  Camk2a (100727059): calcium/calmodulin-dependent protein kinase type II subunit alpha isoform X2 [K04515; EC 2.7.11.17]
  Gnao1 (100716648): guanine nucleotide-binding protein G(o) subunit alpha [K04534]
  Gnb1 (100216360): guanine nucleotide-binding protein G(I)/G(S)/G(T) subunit beta-1 [K04536]
  Gnb2 (100718398): guanine nucleotide-binding protein G(I)/G(S)/G(T) subunit beta-2 [K04537]
  Gnb4 (100735635): guanine nucleotide-binding protein subunit beta-4 [K04538]
  Gnb5 (100719049): guanine nucleotide-binding protein subunit beta-5 isoform X1 [K04539]
  Gng3 (100730267): guanine nucleotide-binding protein G(I)/G(S)/G(O) subunit gamma-3 isoform X2 [K04540]
  Gng4 (100728440): guanine nucleotide-binding protein G(I)/G(S)/G(O) subunit gamma-4 [K04541]
  Gng5 (106025507): guanine nucleotide-binding protein G(I)/G(S)/G(O) subunit gamma-5 [K04542]
  Gng7 (100731054): guanine nucleotide-binding protein G(I)/G(S)/G(O) subunit gamma-7 [K04543]
  Gng8 (100725986): guanine nucleotide-binding protein G(I)/G(S)/G(O) subunit gamma-8 [K04544]
  Gng11 (100734182): guanine nucleotide-binding protein G(I)/G(S)/G(O) subunit gamma-11 [K04546]
  Gng13 (100718998): guanine nucleotide-binding protein G(I)/G(S)/G(O) subunit gamma-13 [K04547]
  Gngt1 (100733904): guanine nucleotide-binding protein G(T) subunit gamma-T1 [K04548]
  Gngt2 (100714012): guanine nucleotide-binding protein G(I)/G(S)/G(O) subunit gamma-T2 [K04549]
  Gnai1 (100135528): guanine nucleotide-binding protein G(i) subunit alpha-1 [K04630]
  Gnai2 (100135529): guanine nucleotide-binding protein G(i) subunit alpha-2 [K04630]
  Gnai3 (100135530): guanine nucleotide-binding protein G(k) subunit alpha [K04630]
  100732158: guanine nucleotide-binding protein G(s) subunit alpha [K04632]
  100732436: guanine nucleotide-binding protein G(s) subunit alpha [K04632]
  Gnal (100716796): guanine nucleotide-binding protein G(olf) subunit alpha [K04633]
  Gnaq (100714586): guanine nucleotide-binding protein G(q) subunit alpha [K04634]
  Scn1a (100715839): sodium channel protein type 1 subunit alpha [K04833]
  Cacna1b (100735203): voltage-dependent N-type calcium channel subunit alpha-1B [K04849]
  Cacna1c (100135490): voltage-dependent L-type calcium channel subunit alpha-1C [K04850]
  Cacna1d (100726255): LOW QUALITY PROTEIN: voltage-dependent L-type calcium channel subunit alpha-1D [K04851]
  Itpr1 (100713023): inositol 1,4,5-trisphosphate receptor type 1 isoform X1 [K04958]
  Itpr2 (100717278): LOW QUALITY PROTEIN: inositol 1,4,5-trisphosphate receptor type 2 [K04959]
  Itpr3 (100729184): inositol 1,4,5-trisphosphate receptor type 3 isoform X2 [K04960]
  Kcnj3 (100190980): LOW QUALITY PROTEIN: G protein-activated inward rectifier potassium channel 1 [K04997]
  Kcnj5 (100722552): G protein-activated inward rectifier potassium channel 4 [K04999]
  Kcnj6 (100714547): G protein-activated inward rectifier potassium channel 2 [K05000]
  Kcnj9 (100729246): LOW QUALITY PROTEIN: G protein-activated inward rectifier potassium channel 3 [K05002]
  Slc6a3 (100714898): sodium-dependent dopamine transporter [K05036]
  Gria1 (100727046): glutamate receptor 1 isoform X1 [K05197]
  Gria2 (100379153): glutamate receptor 2 isoform X3 [K05198]
  Gria3 (100715497): LOW QUALITY PROTEIN: glutamate receptor 3 [K05199]
  Gria4 (100728256): glutamate receptor 4 [K05200]
  Grin2a (100727265): glutamate receptor ionotropic, NMDA 2A [K05209]
  Grin2b (100731840): LOW QUALITY PROTEIN: glutamate receptor ionotropic, NMDA 2B [K05210]
  Drd5 (100732538): D(1B) dopamine receptor [K05840]
  Plcb2 (100714143): 1-phosphatidylinositol 4,5-bisphosphate phosphodiesterase beta-2 isoform X4 [K05858; EC 3.1.4.11]
  Plcb3 (100727662): 1-phosphatidylinositol 4,5-bisphosphate phosphodiesterase beta-3 isoform X1 [K05858; EC 3.1.4.11]
  Plcb4 (100729394): 1-phosphatidylinositol 4,5-bisphosphate phosphodiesterase beta-4 isoform X1 [K05858; EC 3.1.4.11]
  Plcb1 (100730572): 1-phosphatidylinositol 4,5-bisphosphate phosphodiesterase beta-1 isoform X1 [K05858; EC 3.1.4.11]
  Creb1 (100727326): cyclic AMP-responsive element-binding protein 1 isoform X2 [K05870]
  Ppp1ca (100721697): serine/threonine-protein phosphatase PP1-alpha catalytic subunit [K06269; EC 3.1.3.16]
  Ppp1cc (100728198): serine/threonine-protein phosphatase PP1-gamma catalytic subunit [K06269; EC 3.1.3.16]
  Ppp1cb (100730372): serine/threonine-protein phosphatase PP1-beta catalytic subunit [K06269; EC 3.1.3.16]
  Gnb3 (100725705): guanine nucleotide-binding protein G(I)/G(S)/G(T) subunit beta-3 isoform X2 [K07825]
  Gng2 (100731111): guanine nucleotide-binding protein G(I)/G(S)/G(O) subunit gamma-2 [K07826]
  Adcy5 (100714732): adenylate cyclase type 5 isoform X1 [K08045; EC 4.6.1.1]
  Slc18a2 (100719098): synaptic vesicular amine transporter [K08155]
  Slc18a1 (100726249): chromaffin granule amine transporter [K08155]
  Gsk3a (100736092): LOW QUALITY PROTEIN: glycogen synthase kinase-3 alpha [K08822; EC 2.7.11.26]
  Creb5 (100719318): cyclic AMP-responsive element-binding protein 5 [K09047]
  Creb3l2 (100713963): cyclic AMP-responsive element-binding protein 3-like protein 2 [K09048]
  Creb3l3 (100728649): cyclic AMP-responsive element-binding protein 3-like protein 3 isoform X5 [K09048]
  Creb3l4 (100729390): cyclic AMP-responsive element-binding protein 3-like protein 4 [K09048]
  Creb3 (100731200): cyclic AMP-responsive element-binding protein 3 [K09048]
  Creb3l1 (100734327): cyclic AMP-responsive element-binding protein 3-like protein 1 [K09048]
  Atf6b (100726957): cyclic AMP-dependent transcription factor ATF-6 beta isoform X1 [K09049]
  Kif5a (100720733): kinesin heavy chain isoform X2 [K10396; EC 5.6.1.3]
  Kif5c (100726706): kinesin heavy chain [K10396; EC 5.6.1.3]
  Kif5b (100727210): kinesin-1 heavy chain [K10396; EC 5.6.1.3]
  Ppp2r3c (100720531): serine/threonine-protein phosphatase 2A regulatory subunit B'' subunit gamma isoform X2 [K11583]
  Ppp2r3a (100729010): serine/threonine-protein phosphatase 2A regulatory subunit B'' subunit alpha [K11583]
  Ppp2r5a (100723199): serine/threonine-protein phosphatase 2A 56 kDa regulatory subunit alpha isoform [K11584]
  Ppp2r5b (100723810): serine/threonine-protein phosphatase 2A 56 kDa regulatory subunit beta isoform [K11584]
  Ppp2r5e (100727229): serine/threonine-protein phosphatase 2A 56 kDa regulatory subunit epsilon isoform [K11584]
  Ppp2r5c (100732627): serine/threonine-protein phosphatase 2A 56 kDa regulatory subunit gamma isoform isoform X1 [K11584]
  Ppp2r5d (100735391): serine/threonine-protein phosphatase 2A 56 kDa regulatory subunit delta isoform isoform X1 [K11584]
  Caly (100726251): neuron-specific vesicular protein calcyon [K15493]
  Ppp1r1b (100726824): protein phosphatase 1 regulatory subunit 1B isoform X1 [K15494]
  Prkcb (100717697): protein kinase C beta type [K19662; EC 2.7.11.13]
  Prkcg (100733947): protein kinase C gamma type isoform X2 [K19663; EC 2.7.11.13]
